Pathway: Phosphonate and phosphinate metabolism - Phalaenopsis equestris
KEGG pathway peq00440
Organism: Phalaenopsis equestris (Eukaryotes > Plants > Monocots > Orchid family)
Projected from a reference pathway through KEGG orthologs, so not all of it need apply to this organism.
Class: Metabolism > Metabolism of other amino acids

Natural products containing carbon-phosphorous bonds, so-called C-P compounds, are derivatives of phosphonate and phosphinate with substitution of alkyl group for hydrogen of phosphorus-hydrogen bonds. C-P compounds have been found in many organisms, but only protists and bacteria, mostly Actinobacteria, have biosynthetic capacity. A common reaction in the biosynthetic pathway is C-P bond forming reaction from phosphoenolpyruvate (PEP) to phosphonopyruvate (PnPy) catalyzed by PEP phosphomutase. 2-Aminoethylphosphonate (AEP) is the most abundant C-P compound in the natural world. AEP derivatives include phosphonoprotein, phosphonoglycan, and phosphonolipid. Other known C-P compounds are bioactive substances used in medicine (antibiotics) and agriculture (herbicide) such as fosfomycin, FR-33289, rhizocticin, and bialaphos.

## Reactions
2-Aminoethylphosphonate => CMP-2-aminoethylphosphonate. CTP + 2-Aminoethylphosphonate <=> Diphosphate + CMP-2-aminoethylphosphonate (R04247, EC 2.7.7.14). Catalysed by ethanolamine-phosphate cytidylyltransferase: 110024914, 110034161.
CMP-2-aminoethylphosphonate => Diacylglyceryl-2-aminoethylphosphonate. CMP-2-aminoethylphosphonate + 1,2-Diacyl-sn-glycerol <=> CMP + Diacylglyceryl-2-aminoethylphosphonate (R04920, EC 2.7.8.1). Catalysed by ethanolaminephosphotransferase: 110020411.
N-Trimethyl-2-aminoethylphosphonate => CMP-N-trimethyl-2-aminoethylphosphonate. CTP + N-Trimethyl-2-aminoethylphosphonate <=> Diphosphate + CMP-N-trimethyl-2-aminoethylphosphonate (R02590, EC 2.7.7.15). Catalysed by choline-phosphate cytidylyltransferase: 110022241, 110023942, 110036185.
